Organism: Brassica oleracea
Source: MapMan bin assignment (PLAZA 5.0)

Genes assigned to this bin (4):
BolC2t07697H, BolC3t14056H, BolC5t29762H, BolC9t57519H

MapMan bin: RNA processing > RNA 3'-end processing > mRNA polyadenylation > Cleavage Factor I (CF-Im) complex > component CPFS6/CFIm68
Identifier: 16.3.1.4.2
Parent bin: RNA processing > RNA 3'-end processing > mRNA polyadenylation > Cleavage Factor I (CF-Im) complex
